Organism: Medicago truncatula
Source: MapMan bin assignment (PLAZA 5.0)

Genes assigned to this bin (8):
Medtr3g088930, Medtr5g038600, Medtr6g023390, Medtr6g027720, Medtr7g031470, Medtr7g086420, Medtr8g044230, Medtr8g468500

MapMan bin: Protein modification > phosphorylation > TKL protein kinase superfamily > LRR-VI protein kinase families > protein kinase (LRR-VI-1)
Identifier: 18.4.1.6.1
Parent bin: Protein modification > phosphorylation > TKL protein kinase superfamily > LRR-VI protein kinase families
